FAD biosynthesis in Albimonas pacifica

Class: Cofactor biosynthesis. Proteins placed by automatic annotation (unreviewed entries).

Sub-pathway: FAD from FMN
Step 1 of 1: FAD synthase (EC 2.7.7.2); riboflavin kinase (EC 2.7.1.26). Genes: SAMN05216258_10933 (A0A1I3KP33)
  FMN + ATP + H(+) = FAD + diphosphate [RHEA:17237]
  riboflavin + ATP = FMN + ADP + H(+) [RHEA:14357]
